Type II secretion/Type IV pili in Micrococcus luteus NCTC 2665

Genome GCF_000023205.1 (Actinomycetota); 1 of 27 orthologous groups present.

- GspO, Type II secretion system/type IV prepilin peptidase GspO/PulO/PilD (COG1989): MLUT_RS14130 (WP_010079314.1, 167 aa)
Not found in this genome: EpsS (COG6003), FimT (COG4970), GspC (COG3031), GspD (COG1450), GspE (COG2804), GspF (COG1459), GspL (COG4972), GspM (COG3166), GspN (COG6001), GspO (COG2165), GspS (COG6002), ComE (COG4796), PulJ (COG4795), PilO (COG3167), FimV (COG3170), PilA (COG4969), PilE (COG4968), PilF (COG3063), PilJ (COG6004), PilT (COG2805), PilV (COG4967), PilW (COG4966), PilX (COG4726), PilY1 (COG3419), PilX2 (COG6006), PilY2 (COG6005)
